tRNA modification in Halorubrum lacusprofundi ATCC 49239

Genome GCF_000022205.1 (Euryarchaeota); 32 of 67 orthologous groups present.

- DusA, tRNA-dihydrouridine synthase (COG0042; EC 1.3.1.91): HLAC_RS11605 (WP_015911032.1, 276 aa)
- MiaB, tRNA A37 methylthiotransferase MiaB (COG0621; EC 2.8.4.3): HLAC_RS10975 (WP_015910908.1, 434 aa)
- TsaC, tRNA A37 threonylcarbamoyladenosine synthetase subunit TsaC/SUA5/YrdC (COG0009; EC 2.7.7.87): HLAC_RS02000 (WP_012659645.1, 199 aa)
- TsaD, tRNA A37 threonylcarbamoyltransferase TsaD (COG0533; EC 2.3.1.234): HLAC_RS11885 (WP_015911087.1, 571 aa)
- Bud32, tRNA A37 threonylcarbamoyltransferase component Bud32 (COG3642): HLAC_RS11885 (WP_015911087.1, 571 aa)
- Pcc1, tRNA A37 threonylcarbamoyladenosine modification (KEOPS) complex,  Pcc1 subunit (COG2892): HLAC_RS02810 (WP_012659801.1, 87 aa)
- Trm11, tRNA G10 N-methylase Trm11 (COG1041; EC 2.1.1.214): HLAC_RS13060 (WP_015911312.1, 356 aa), HLAC_RS17360 (WP_012660298.1, 453 aa)
- MnmE, tRNA U34 5-carboxymethylaminomethyl modifying GTPase MnmE/TrmE (COG0486): HLAC_RS13640 (WP_015911427.1, 213 aa)
- QueC, 7-cyano-7-deazaguanine synthase (queuosine biosynthesis) (COG0603; EC 6.3.4.20): HLAC_RS15060 (WP_009762304.1, 229 aa), HLAC_RS18260 (WP_012660035.1, 195 aa)
- QueD, 6-pyruvoyl-tetrahydropterin synthase (COG0720; EC 4.1.2.50): HLAC_RS02570 (WP_012659754.1, 125 aa), HLAC_RS15050 (WP_009762306.1, 153 aa)
- QueE, 7-carboxy-7-deazaguanine synthase NrdG/QueE (COG0602; EC:4.3.99.3): HLAC_RS15055 (WP_009762305.1, 258 aa)
- CCA1, tRNA nucleotidyltransferase (CCA-adding enzyme) (COG1746; EC 2.7.7.72): HLAC_RS01660 (WP_012659581.1, 462 aa)
- Cgi121, tRNA threonylcarbamoyladenosine modification (KEOPS) complex,  Cgi121 subunit (COG1617): HLAC_RS13420 (WP_015911384.1, 199 aa)
- Gcd14, tRNA A58 N-methylase Trm61 (COG2519; EC 2.1.1.220): HLAC_RS06905 (WP_015910121.1, 246 aa)
- Pus10, tRNA U54 and U55 pseudouridine synthase Pus10 (COG1258; EC 5.4.99.25): HLAC_RS09630 (WP_015910640.1, 427 aa)
- SEN2, tRNA splicing endonuclease subunit SEN34 (COG1676; EC 4.6.1.16): HLAC_RS10295 (WP_049933530.1, 398 aa)
- TadA, tRNA(Arg) A34 adenosine deaminase TadA (COG0590; EC 3.5.4.33): HLAC_RS10530 (WP_015910818.1, 174 aa)
- Tgt, Queuine/archaeosine tRNA-ribosyltransferase (COG0343; EC 2.4.2.29): HLAC_RS10735 (WP_015910859.1, 500 aa)
- TiaS, tRNA(Ile2) C34 agmatinyltransferase TiaS (COG1571; EC 6.3.4.22): HLAC_RS01350 (WP_012659518.1, 481 aa)
- TilS, tRNA(Ile)-lysidine synthase TilS/MesJ or tRNA-C32 2-thiocytidine synthase TtcA (COG0037; EC 6.3.4.19;EC 2.8.1.-): HLAC_RS02555 (WP_012659751.1, 326 aa)
- TmcA, tRNA(Met) C34 N-acetyltransferase TmcA (COG1444; EC 2.3.1.193): HLAC_RS11530 (WP_015911017.1, 792 aa)
- Trm4, tRNA-C34 or C48 C5-methylase Trm4/Trm9 (COG0144; EC:2.1.1.229;EC 2.1.1.-): HLAC_RS07350 (WP_015910215.1, 314 aa)
- Trm5, tRNA-G37 N-methylase Trm5 (COG2520; EC 2.1.1.228): HLAC_RS03635 (WP_012659965.1, 329 aa)
- Trm7, tRNA-C32/G34 (ribose-2'-O)-methylase Trm7 (COG0293; EC 2.1.1.205): HLAC_RS02155 (WP_012659674.1, 269 aa)
- TrmJ, tRNA-C32,U32 (ribose-2'-O)-methylase TrmJ or a related methyltransferase (COG0565; EC 2.1.1.200): HLAC_RS06860 (WP_015910113.1, 290 aa)
- TrmR, tRNA 5-hydroxyU34 O-methylase TrmR/YrrM (COG4122; EC 2.1.1.-): HLAC_RS05025 (WP_015909762.1, 221 aa)
- TrmY, tRNA pseudouridine-54 N-methylase (COG1901; EC 2.1.1.257): HLAC_RS07880 (WP_015910314.1, 207 aa)
- Trm1, tRNA-G26 N,N-dimethylase Trm1 (COG1867; EC 2.1.1.216): HLAC_RS11725 (WP_015911054.1, 381 aa)
- TruA, tRNA-U38,U39,U40 pseudouridine synthase TruA (COG0101; EC 5.4.99.12): HLAC_RS08280 (WP_015910388.1, 293 aa)
- TruB, tRNA-U55 pseudouridine synthase TruB (COG0130; EC 5.4.99.25): HLAC_RS08995 (WP_015910527.1, 343 aa)
- TruD, tRNA(Glu) U13 pseudouridine synthase TruD (COG0585; EC 5.4.99.27): HLAC_RS02840 (WP_012659807.1, 483 aa)
- , Predicted subunit of tRNA(5-methylaminomethyl-2-thiouridylate) methyltransferase (COG2117): HLAC_RS11010 (WP_015910915.1, 197 aa)
Not found in this genome: MiaA (COG0324), MiaE (COG4445), TsaB (COG1214), TsaE (COG0802), TcdA (COG1179), TrmB (COG0220), TrmD (COG0336), MnmA (COG0482), MnmC (COG4121), MnmG (COG0445), PcnB (COG0617), QueA (COG0809), QueFC (COG0780), QueG (COG1600), SelU (COG2603), SpoU (COG0566), Tan1 (COG1818), RluF (COG1187), Thg1 (COG4021), TmcAL (COG1323), Trl1 (COG5324), TrmA (COG2265), TrmFO (COG1206), Dcm (COG0270), CmoB (COG0500), CmoM (COG2227), TapT (COG1187), TrmK (COG2384), TrmL (COG0219), TrmN6 (COG4123), TrmO (COG1720), Trm10 (COG2419), Trm14 (COG0116), Tyw1 (COG0731), Tyw3 (COG1590)
